Selenocompound metabolism - Halorarum salinum
KEGG pathway halu00450
Organism: Halorarum salinum (Prokaryotes > Archaea > Methanobacteriota > Halorarum)
Genes are placed on KEGG's reference pathway by orthology. The organism may not use every step.
Only part of this genome's gene assignments is listed here.
Class: Metabolism > Metabolism of other amino acids

Reactions
* L-Selenocysteine => L-Alanine + Hydrogen selenide. L-Selenocysteine + Reduced acceptor <=> Hydrogen selenide + L-Alanine + Acceptor (R03599, EC 4.4.1.16). Catalysed by cysteine desulfurase / selenocysteine lyase: HUG12_03325.
* L-Selenomethionine => Selenomethionyl-tRNA(Met). ATP + L-Selenomethionine + tRNA(Met) <=> AMP + Diphosphate + Selenomethionyl-tRNA(Met) (R04773, EC 6.1.1.10). Catalysed by methionyl-tRNA synthetase: metG (HUG12_15100).
